Target: Prkca
Organism: Rattus norvegicus (translated from human by orthology)
Evidence: text mining, prediction, high-throughput screens or automatic expansion of pathway diagrams; not curated as such by hand
Identifier: A0A8I5ZMR6

Text-mined or predicted regulation:
1. A6JJ80 acts on Prkca [Sparser; PMID 30683702]
2. Chek1 (Serine/threonine-protein kinase Chk1) acts on Prkca [REACH; PMID 23524488]
3. Prf1 acts on Prkca [REACH; PMID 21948261]
4. Stk4 acts on Prkca [Sparser; PMID 26414765]
5. Tnf (Tumor necrosis factor) acts on Prkca [REACH; PMID 24616552]
6. Signalling regulators without a cited paper, each acts on Prkca: Prkcd [Reactome]
7. Sp1 (Transcription factor Sp1) induces transcription of Prkca [ExTRI, RegNetwork, TRED, DoRothEA confidence D; PMID 12794082, 15563462, 17046201]
8. A0A0G2JSI8 regulates transcription of Prkca [HTRIdb, RegNetwork, TRED, DoRothEA confidence D; PMID 20610535]
9. A0A8I6A7Z0 induces transcription of Prkca [ExTRI; PMID 10736427]
10. Cebpb (CCAAT/enhancer-binding protein beta) induces transcription of Prkca [ExTRI; PMID 12355443]
11. Egr1 induces transcription of Prkca [ExTRI, PAZAR, DoRothEA confidence D; PMID 11488907]
12. Esr1 induces transcription of Prkca [ExTRI, PAZAR, DoRothEA confidence D; PMID 23917222]
13. Irf2 induces transcription of Prkca [ExTRI; PMID 14530341]
14. Irf3 induces transcription of Prkca [ExTRI; PMID 17296604]
15. Jun (Transcription factor Jun) induces transcription of Prkca [ExTRI; PMID 12794082]
16. Runx1 regulates transcription of Prkca [PAZAR, DoRothEA confidence D; PMID 20019798]
17. Tp53 (Cellular tumor antigen p53) represses transcription of Prkca [ExTRI, GEREDB; PMID 15563462]
18. Transcription factors without a cited paper, each regulates transcription of Prkca: A0A8I5ZMQ8, A6IHU9, Ets1, Fos, Foxa1, Foxp1, Gata2, Gata3, Hnf4a, Mitf, Prdm14, Spi1, Tfap2c, Zfp263 [PAZAR, DoRothEA confidence D]; A0A8I5ZY95, A6IUK8, A6KIC0, Hnf1b, Hnf4g, Nr4a1, Prox1, Tgif2 [ReMap, DoRothEA confidence D]; Nfkb1 [RegNetwork, TRED, DoRothEA confidence D]